Urea degradation in Myroides indicus

Class: Nitrogen metabolism. Proteins placed by automatic annotation (unreviewed entries).

Sub-pathway: CO(2) and NH(3) from urea (urease route)
Step 1 of 1: urease (EC 3.5.1.5). Genes: ureC (C8P70_1393, A0A4R7ELW8), ureB (C8P70_1394, A0A4R7ERH5)
  urea + 2 H2O + H(+) = hydrogencarbonate + 2 NH4(+) [RHEA:20557]
